Siroheme biosynthesis in Thioflexithrix psekupsensis

Class: Porphyrin-containing compound metabolism. Proteins placed by automatic annotation (unreviewed entries).

Sub-pathway: precorrin-2 from uroporphyrinogen III
Step 1 of 1: uroporphyrinogen-III C-methyltransferase (EC 2.1.1.107); sirohydrochlorin ferrochelatase (EC 4.99.1.4); precorrin-2 dehydrogenase (EC 1.3.1.76). Genes: cysG (TPSD3_02380, A0A251XBV0)
  uroporphyrinogen III + 2 S-adenosyl-L-methionine = precorrin-2 + 2 S-adenosyl-L-homocysteine + H(+) [RHEA:32459]
  siroheme + 2 H(+) = sirohydrochlorin + Fe(2+) [RHEA:24360]
  precorrin-2 + NAD(+) = sirohydrochlorin + NADH + 2 H(+) [RHEA:15613]
